# Steroid degradation - Bacillus paralicheniformis
KEGG pathway blh00984
Organism: Bacillus paralicheniformis (Prokaryotes > Bacteria > Bacilli > Bacillus)
Projected from a reference pathway through KEGG orthologs, so not all of it need apply to this organism.
Class: Metabolism > Xenobiotics biodegradation and metabolism

Reactions:
* 3-[(3aS,4S,5R,7aS)-5-Hydroxy-7a-methyl-1-oxooctahydro-1H-inden-4-yl]-3-oxopropanoyl-CoA => Acetyl-CoA + (3aS,4S,5R,7aS)-5-Hydroxy-7a-methyl-1-oxooctahydro-1H-indene-4-carboxyl-CoA. 3-[(3aS,4S,5R,7aS)-5-Hydroxy-7a-methyl-1-oxooctahydro-1H-inden-4-yl]-3-oxopropanoyl-CoA + CoA <=> (3aS,4S,5R,7aS)-5-Hydroxy-7a-methyl-1-oxooctahydro-1H-indene-4-carboxyl-CoA + Acetyl-CoA (R13479, EC 2.3.1.16). Catalysed by acetyl-CoA acyltransferase: fadA (BaLi_c35290).
* 9-Carboxy-6-methyl-3,7-dioxononanoyl-CoA => Acetyl-CoA + 7-Carboxy-4-methyl-5-oxoheptanoyl-CoA. 9-Carboxy-6-methyl-3,7-dioxononanoyl-CoA + CoA <=> 7-Carboxy-4-methyl-5-oxoheptanoyl-CoA + Acetyl-CoA (R13483, EC 2.3.1.16). Catalysed by acetyl-CoA acyltransferase: fadA.
* 3,24-Dioxocholest-4-en-26-oyl-CoA => Propanoyl-CoA + 3-Oxochol-4-en-24-oyl-CoA. 3,24-Dioxocholest-4-en-26-oyl-CoA + CoA <=> 3-Oxochol-4-en-24-oyl-CoA + Propanoyl-CoA (R13467, EC 2.3.1.16). Catalysed by acetyl-CoA acyltransferase: fadA.
* 3,22-Dioxochol-4-en-24-oyl-CoA => Acetyl-CoA + 3-Oxopregnene-20-carboxyl-CoA. 3,22-Dioxochol-4-en-24-oyl-CoA + CoA <=> 3-Oxopregnene-20-carboxyl-CoA + Acetyl-CoA (R13471, EC 2.3.1.16). Catalysed by acetyl-CoA acyltransferase: fadA.
